EMBL GEMs Novosphingobium barchaimii LL02: Carbohydrates and related molecules
Organism: Novosphingobium barchaimii LL02
9 reactions and 5 genes.
The model file names no subsystems; reactions are grouped by the subsystem or pathway that their identifiers have in BiGG, VMH, KEGG or MetaCyc, so a group may be only a fragment of its pathway.

1. Aldehyde dehydrogenase  propanal  NAD (ALDD3)
   H2O + Nicotinamide adenine dinucleotide + Propanal → 2 H+ + Nicotinamide adenine dinucleotide - reduced + Propionate (n-C3:0)  (cytosol)
   Genes: WP_059151353.1

2. Aldehyde dehydrogenase  aminoacetaldehyde  NAD (ALDD31_1)
   H2O + Nicotinamide adenine dinucleotide + Aminoacetaldehyde → Glycine + H+ + Nicotinamide adenine dinucleotide - reduced  (cytosol)
   Genes: WP_059151353.1

3. Aldehyde dehydrogenase  hexanal  NAD (ALDD6), EC 1.2.1.3, 1.2.1.36, 1.2.1.48
   H2O + Nicotinamide adenine dinucleotide + Hexanal → 2 H+ + Hexanoate (n-C6:0) + Nicotinamide adenine dinucleotide - reduced  (cytosol)
   Genes: WP_059151353.1

4. FORAMD, EC 3.5.1.49
   H2O + Formamide → Formate + Ammonium  (cytosol)
   Genes: WP_059153527.1

5. Galactarate dehydratase (GALCTD_1), EC 4.2.1.42
   D Galactarate → H2O + 5 Dehydro 4 deoxy D glucarate  (cytosol)

6. 5 dehydro 4 deoxyglucarate aldolase (GLCRAL_1), EC 4.1.2.20
   5 Dehydro 4 deoxy D glucarate → Pyruvate + 2 Hydroxy 3 oxopropanoate  (cytosol)

7. 2 hydroxy 3 oxopropionate reductase  NAD (HOXPRx), EC 1.1.1, 1.1.1.60
   (R)-Glycerate + Nicotinamide adenine dinucleotide ⇌ H+ + Nicotinamide adenine dinucleotide - reduced + 2 Hydroxy 3 oxopropanoate  (cytosol)
   Genes: WP_059151931.1

8. Alpha N arabinofuranosidase (LAAF)
   3 H2O + Alpha L Arabinan → 3 L-Arabinose  (extracellular space)
   Genes: WP_059153652.1

9. Maltodextrin glucosidase  dextrin (MLTG6)
   2 H2O + Dextrin → 2 D-Glucose  (cytosol)
   Genes: WP_059150420.1